One subsystem of AGORA2 Weissella viridescens DSM 20410, a genome-scale metabolic model of Weissella viridescens DSM 20410, version 2.01: 9 reactions and 7 genes.

1. N-Acetylglucosamine-6-Phosphate Deacetylase, EC 3.5.1.25
   N-acetyl-D-glucosamine 6-phosphate(2-) + H2O => Acetate + D-Glucosamine 6-phosphate  (cytosol)
   Genes: IV50_RS06110

2. Glucosamine-6-Phosphate Deaminase, EC 3.5.99.6
   D-Glucosamine 6-phosphate + H2O => D-Fructose 6-phosphate + Ammonium  (cytosol)
   Genes: IV50_RS04845

3. Glutamine-Fructose-6-Phosphate Transaminase, EC 2.6.1.16
   D-Fructose 6-phosphate + L-glutamine => D-Glucosamine 6-phosphate + L-glutamate  (cytosol)
   Genes: IV50_RS01725

4. UDP-N-Acetylglucosamine Diphosphorylase, EC 2.7.7.23
   N-Acetyl-D-glucosamine 1-phosphate + H+ + UTP => Diphosphate + UDP-N-acetyl-alpha-D-glucosamine(2-)  (cytosol)
   Genes: IV50_RS06460 and IV50_RS06460

5. UDP-N-acetylglucosamine 2-epimerase, EC 5.1.3.14
   UDP-N-acetyl-alpha-D-glucosamine(2-) <=> UDP-N-acetyl-D-mannosamine  (cytosol)

6. beta-1,4-N-acetylmannosaminyltransferase, EC 2.4.1.187
   UDP-N-acetyl-D-mannosamine + Undecaprenyl diphospho N-acetyl-glucosamine <=> N-Acetyl-beta-D-mannosaminyl-1,4-N-acetyl-D- glucosaminyldiphosphoundecaprenol + H+ + UDP  (cytosol)

7. UDP-N-Acetylglucosamine 4-Epimerase, EC 5.1.3.7
   UDP-N-acetyl-alpha-D-glucosamine(2-) <=> UDP-N-acetyl-D-galactosamine(2-)  (cytosol)
   Genes: IV50_RS03475

8. UDP-N-acetylglucosamine 1-carboxyvinyltransferase (EC 2.5.1.7)
   Phosphoenolpyruvate + UDP-N-acetyl-alpha-D-glucosamine(2-) <=> phosphate + UDP-N-acetyl-3-O-(1-carboxyvinyl)-D-glucosamine  (cytosol)
   Genes: IV50_RS06360

9. UDPgalactopyranose mutase, EC 5.4.99.9
   UDP-D-galactose(2-) => UDP-D-galacto-1,4-furanose  (cytosol)
   Genes: IV50_RS02285

Genes: IV50_RS06110, IV50_RS04845, IV50_RS01725, IV50_RS03475, IV50_RS06360, IV50_RS06460, IV50_RS02285

Subsystem: Aminosugar metabolism